(R)-pantothenate biosynthesis in Sporosarcina newyorkensis

Class: Cofactor biosynthesis. Proteins placed by automatic annotation (unreviewed entries).

Sub-pathway: (R)-pantoate from 3-methyl-2-oxobutanoate
Step 1 of 2: 3-methyl-2-oxobutanoate hydroxymethyltransferase (EC 2.1.2.11). Genes: panB (SAMN04244570_0531, A0A1T4XEV2)
  (6R)-5,10-methylene-5,6,7,8-tetrahydrofolate + 3-methyl-2-oxobutanoate + H2O = 2-dehydropantoate + (6S)-5,6,7,8-tetrahydrofolate [RHEA:11824]
Step 2 of 2: 2-dehydropantoate 2-reductase (EC 1.1.1.169). Genes: SAMN04244570_1975 (A0A1T4Y7Z5), SAMN04244570_2495 (A0A1T4YFJ0)
  (R)-pantoate + NADP(+) = 2-dehydropantoate + NADPH + H(+) [RHEA:16233]

Sub-pathway: beta-alanine from L-aspartate
Step 1 of 1: aspartate 1-decarboxylase (EC 4.1.1.11). Genes: panD (SAMN04244570_0533, A0A1T4XDF5)
  L-aspartate + H(+) = beta-alanine + CO2 [RHEA:19497]

Sub-pathway: (R)-pantothenate from (R)-pantoate and beta-alanine
Step 1 of 1: pantoate--beta-alanine ligase (AMP-forming) (EC 6.3.2.1). Genes: panC (SAMN04244570_0532, A0A1T4XD88)
  (R)-pantoate + beta-alanine + ATP = (R)-pantothenate + AMP + diphosphate + H(+) [RHEA:10912]
